AMP biosynthesis via de novo pathway in Rodentibacter genomosp. 2

Class: Purine metabolism. Proteins placed by automatic annotation (unreviewed entries).

Sub-pathway: AMP from IMP
Step 1 of 2: adenylosuccinate synthase (EC 6.3.4.4). Genes: purA (BKK55_00940, A0A1V3JR61)
  IMP + L-aspartate + GTP = N(6)-(1,2-dicarboxyethyl)-AMP + GDP + phosphate + 2 H(+) [RHEA:15753]
Step 2 of 2: adenylosuccinate lyase (EC 4.3.2.2). Genes: BKK55_02820 (A0A1V3JN01)
  (2S)-2-[5-amino-1-(5-phospho-beta-D-ribosyl)imidazole-4-carboxamido]succinate = 5-amino-1-(5-phospho-beta-D-ribosyl)imidazole-4-carboxamide + fumarate [RHEA:23920]
  N(6)-(1,2-dicarboxyethyl)-AMP = fumarate + AMP [RHEA:16853]
